Organism: Zea mays
Source: MapMan bin assignment (MapMan store resource 537)

Tryptophan N-monooxygenase (1):
LOC103638611

MapMan bin: Clade-specific metabolism > Brassicaceae > glucosinolate biosynthesis > benzenic and indolic core structure
Identifier: 30.1.1.6
Parent bin: Clade-specific metabolism > Brassicaceae > glucosinolate biosynthesis
Child terms with annotated genes: Clade-specific metabolism > Brassicaceae > glucosinolate biosynthesis > benzenic and indolic core structure > tryptophan N-monooxygenase (1)
